Fatty acid beta-oxidation in Thermomonas haemolytica

Class: Lipid metabolism. Proteins placed by automatic annotation (unreviewed entries).

Member: long-chain-acyl-CoA dehydrogenase (EC 1.3.8.8); medium-chain acyl-CoA dehydrogenase (EC 1.3.8.7). Genes: EDC34_11322 (A0A4R3MZ84)
  a long-chain 2,3-saturated fatty acyl-CoA + oxidized [electron-transfer flavoprotein] + H(+) = a long-chain (2E)-enoyl-CoA + reduced [electron-transfer flavoprotein] [RHEA:17721]
  a medium-chain 2,3-saturated fatty acyl-CoA + oxidized [electron-transfer flavoprotein] + H(+) = a medium-chain (2E)-enoyl-CoA + reduced [electron-transfer flavoprotein] [RHEA:14477]
Member: 3-hydroxyacyl-CoA dehydrogenase (EC 1.1.1.35). Genes: EDC34_11039 (A0A4R3MWM9), EDC34_101111 (A0A4R3N995)
  a (3S)-3-hydroxyacyl-CoA + NAD(+) = a 3-oxoacyl-CoA + NADH + H(+) [RHEA:22432]
